Organism: Thiorhodovibrio frisius. Proteins placed by automatic annotation (unreviewed entries).

Sub-pathway: (S)-dihydroorotate from bicarbonate
Step 1 of 3: carbamoyl-phosphate synthase (glutamine-hydrolyzing) (EC 6.3.5.5); glutaminase (EC 3.5.1.2). Genes: carA (Thi970DRAFT_00091, H8YVL5)
  hydrogencarbonate + L-glutamine + 2 ATP + H2O = carbamoyl phosphate + L-glutamate + 2 ADP + phosphate + 2 H(+) [RHEA:18633]
  L-glutamine + H2O = L-glutamate + NH4(+) [RHEA:15889]
Step 1 of 3: carbamoyl-phosphate synthase (glutamine-hydrolyzing) (EC 6.3.5.5); carbamoyl-phosphate synthase (ammonia) (EC 6.3.4.16). Genes: carB (Thi970DRAFT_00090, H8YVL4)
  hydrogencarbonate + L-glutamine + 2 ATP + H2O = carbamoyl phosphate + L-glutamate + 2 ADP + phosphate + 2 H(+) [RHEA:18633]
  hydrogencarbonate + NH4(+) + 2 ATP = carbamoyl phosphate + 2 ADP + phosphate + 2 H(+) [RHEA:18029]
Step 2 of 3: aspartate carbamoyltransferase (EC 2.1.3.2). Genes: pyrB (Thi970DRAFT_03624, H8Z3M3)
  carbamoyl phosphate + L-aspartate = N-carbamoyl-L-aspartate + phosphate + H(+) [RHEA:20013]

Sub-pathway: orotate from (S)-dihydroorotate (quinone route)
Step 1 of 1: dihydroorotate dehydrogenase (quinone) (EC 1.3.5.2). Genes: pyrD (Thi970DRAFT_01710, H8Z1Q4)
  (S)-dihydroorotate + a quinone = orotate + a quinol [RHEA:30187]

Sub-pathway: UMP from orotate
Step 1 of 2: orotate phosphoribosyltransferase (EC 2.4.2.10). Genes: pyrE (Thi970DRAFT_03497, H8Z7N8)
  orotidine 5'-phosphate + diphosphate = orotate + 5-phospho-alpha-D-ribose 1-diphosphate [RHEA:10380]
Step 2 of 2: orotidine-5'-phosphate decarboxylase (EC 4.1.1.23). Genes: pyrF (Thi970DRAFT_04180, H8Z5D0)
  orotidine 5'-phosphate + H(+) = UMP + CO2 [RHEA:11596]

Not placed at a step:
Other members. Genes: Thi970DRAFT_04355 (H8Z6B6)

Pathway: UMP biosynthesis via de novo pathway (pyrimidine metabolism) in Thiorhodovibrio frisius.
